Pathway: Pentose phosphate pathway - Thermosulfuriphilus ammonigenes
KEGG pathway tav00030
Organism: Thermosulfuriphilus ammonigenes (Prokaryotes > Bacteria > Thermodesulfobacteriota > Thermosulfuriphilus)
Derived from the reference map by orthology, which does not show that the pathway is active here.
Class: Metabolism > Carbohydrate metabolism

Pentose phosphate pathway, non-oxidative phase, fructose-6P => ribose-5P (module M00007, complete in this genome):
(1) D-Fructose 6-phosphate + D-Glyceraldehyde 3-phosphate <=> D-Erythrose 4-phosphate + D-Xylulose 5-phosphate (R01067, EC 2.2.1.1). Catalysed by transketolase: G4V39_08230, G4V39_08735.
(2) D-Erythrose 4-phosphate + D-Fructose 6-phosphate <=> Sedoheptulose 7-phosphate + D-Glyceraldehyde 3-phosphate. Sedoheptulose 7-phosphate + D-Glyceraldehyde 3-phosphate <=> D-Erythrose 4-phosphate + D-Fructose 6-phosphate (R08575, EC 2.2.1.2). Catalysed by transaldolase: fsa (G4V39_06710).
(3) Sedoheptulose 7-phosphate + D-Glyceraldehyde 3-phosphate <=> D-Ribose 5-phosphate + D-Xylulose 5-phosphate (R01641, EC 2.2.1.1). Catalysed by transketolase: G4V39_08230, G4V39_08735.
(4) D-Xylulose 5-phosphate <=> D-Ribulose 5-phosphate. D-Ribulose 5-phosphate <=> D-Xylulose 5-phosphate (R01529, EC 5.1.3.1). Catalysed by ribulose-phosphate 3-epimerase: G4V39_04100.
(5) D-Ribulose 5-phosphate <=> D-Ribose 5-phosphate. D-Ribose 5-phosphate <=> D-Ribulose 5-phosphate (R01056, EC 5.3.1.6). Catalysed by ribose 5-phosphate isomerase B: rpiB (G4V39_07910).

Pentose phosphate pathway (Pentose phosphate cycle) (module M00004, partly present):
(1) beta-D-Glucose 6-phosphate => D-Glucono-1,5-lactone 6-phosphate. Reaction R02736 or R10907. No gene is listed for this step.
(2) D-Glucono-1,5-lactone 6-phosphate => 6-Phospho-D-gluconate. Reaction R02035. No gene is listed for this step.
(3) 6-Phospho-D-gluconate => D-Ribulose 5-phosphate. Reaction R01528 or R10221. No gene is listed for this step.
(4) D-Ribulose 5-phosphate <=> D-Xylulose 5-phosphate. Reaction R01529 (G4V39_04100), as in step 4 of module M00007.
(5) From the product of step 3: D-Ribulose 5-phosphate <=> D-Ribose 5-phosphate. Reaction R01056 (rpiB), as in step 5 of module M00007.
(6) D-Ribose 5-phosphate + D-Xylulose 5-phosphate <=> Sedoheptulose 7-phosphate + D-Glyceraldehyde 3-phosphate. Reaction R01641 (G4V39_08230, G4V39_08735), as in step 3 of module M00007.
(7) Sedoheptulose 7-phosphate + D-Glyceraldehyde 3-phosphate <=> D-Erythrose 4-phosphate + D-Fructose 6-phosphate. Reaction R08575 (fsa), as in step 2 of module M00007.
(8) D-Erythrose 4-phosphate + D-Xylulose 5-phosphate <=> D-Fructose 6-phosphate + D-Glyceraldehyde 3-phosphate. Reaction R01067 (G4V39_08230, G4V39_08735), as in step 1 of module M00007.
(9) D-Fructose 6-phosphate <=> alpha-D-Glucose 6-phosphate. alpha-D-Glucose 6-phosphate <=> D-Fructose 6-phosphate (R13199, EC 5.3.1.9). Catalysed by glucose-6-phosphate isomerase: G4V39_04960.
(10) alpha-D-Glucose 6-phosphate <=> beta-D-Glucose 6-phosphate (R02739, EC 5.3.1.9). Catalysed by glucose-6-phosphate isomerase: G4V39_04960.

Further reactions:
  D-Fructose 6-phosphate => D-Fructose 1,6-bisphosphate. ATP + D-Fructose 6-phosphate <=> ADP + D-Fructose 1,6-bisphosphate (R00756, EC 2.7.1.11). Catalysed by 6-phosphofructokinase 1: G4V39_08075.
  D-Fructose 1,6-bisphosphate <=> D-Glyceraldehyde 3-phosphate. D-Fructose 1,6-bisphosphate <=> Glycerone phosphate + D-Glyceraldehyde 3-phosphate (R01068, EC 4.1.2.13). Catalysed by fructose 1,6-bisphosphate aldolase/phosphatase: G4V39_04895; fructose-bisphosphate aldolase, class I: G4V39_04905.
  D-Ribose 5-phosphate <=> 5-Phospho-alpha-D-ribose 1-diphosphate. ATP + D-Ribose 5-phosphate <=> AMP + 5-Phospho-alpha-D-ribose 1-diphosphate (R01049, EC 2.7.6.1). Catalysed by ribose-phosphate pyrophosphokinase: G4V39_08895.
  D-Glyceraldehyde => D-Glycerate. D-Glyceraldehyde + H2O + Oxidized ferredoxin <=> D-Glycerate + H+ + Reduced ferredoxin (R08571, EC 1.2.7.5). Catalysed by aldehyde:ferredoxin oxidoreductase: G4V39_01885, G4V39_09010.
  D-Fructose 1,6-bisphosphate => D-Fructose 6-phosphate. D-Fructose 1,6-bisphosphate + H2O <=> D-Fructose 6-phosphate + Orthophosphate (R00762, EC 3.1.3.11). Catalysed by fructose 1,6-bisphosphate aldolase/phosphatase: G4V39_04895.
  alpha-D-Glucose 6-phosphate <=> beta-D-Fructose 6-phosphate (R02740, EC 5.3.1.9). Catalysed by glucose-6-phosphate isomerase: G4V39_04960.
  alpha-D-Ribose 1-phosphate <=> D-Ribose 5-phosphate (R01057, EC 5.4.2.2). Catalysed by phosphomannomutase / phosphoglucomutase: G4V39_08570.
  2-Deoxy-D-ribose 5-phosphate <=> D-Glyceraldehyde 3-phosphate. 2-Deoxy-D-ribose 5-phosphate <=> D-Glyceraldehyde 3-phosphate + Acetaldehyde (R01066, EC 4.1.2.4). Catalysed by deoxyribose-phosphate aldolase: deoC (G4V39_00860).

Modules complete in this genome:
  PRPP biosynthesis, ribose-5P => PRPP (M00005)
  Pentose phosphate pathway, non-oxidative phase, fructose-6P => ribose-5P (M00007)
